One subsystem of Corynebacterium-Pseudopelargi (paromita98/RECONSTRUCTION-OF-GENOME-SCALE-METABOLIC-MODEL), a genome-scale metabolic model of Corynebacterium pseudopelargi: 35 reactions and 3 genes.

- NAD + Ethanol ⇌ H+ + NADH + Acetaldehyde in the cytosol. Ethanol:NAD+ oxidoreductase (EC 1.1.1.1), no gene assigned.
- NAD + Glycerol ⇌ H+ + NADH + D-Glyceraldehyde in the cytosol. Glycerol:NAD+ oxidoreductase (EC 1.1.1.21, 1.1.1.139), encoded by NZ_CP033898_1_1696358_1695549.
- NAD + Retinol ⇌ H+ + NADH + Retinal in the cytosol. Retinol:NAD+ oxidoreductase (EC 1.1.1.105), encoded by NZ_CP033898_1_7970_8752.
- H2O + O2 + Tryptamine → H2O2 + NH3 + Indoleacetaldehyde in the cytosol. Tryptamine:oxygen oxidoreductase(deaminating)(flavin-containing) (EC 1.4.3.4, 1.4.3.9), encoded by NZ_CP033898_1_1730893_1732158.
- H+ + NADH + Propanal ⇌ NAD + Optal in the cytosol. Propane-1,3-diol:NAD+ 1-oxidoreductase (EC 1.1.1.1), no gene assigned.
- H2O + O2 + Tyramine → H2O2 + NH3 + 4-Hydroxyphenylacetaldehyde in the cytosol. Tyramine:oxygen oxidoreductase(deaminating)(flavin-containing) (EC 1.4.3.4, 1.4.3.9), encoded by NZ_CP033898_1_1730893_1732158.
- NAD + Tyrosol ⇌ H+ + NADH + 4-Hydroxyphenylacetaldehyde in the cytosol. 4-Hydroxyphenylethanol:NAD+ oxidoreductase (EC 1.1.1.90), no gene assigned.
- H2O + O2 + Aminoacetone → H2O2 + NH3 + 2-Oxopropanal in the cytosol. Aminoacetone:oxygen oxidoreductase(deaminating)(flavin-containing) (EC 1.4.3.4, 1.4.3.9), encoded by NZ_CP033898_1_1730893_1732158.
- H2O + O2 + Arterenol → H2O2 + NH3 + 3,4-Dihydroxymandelaldehyde in the cytosol. 4-[(1R)-2-Amino-1-hydroxyethyl]-1,2-benzenediol:oxygen oxidoreductase(deaminating)(flavin-containing) (EC 1.4.3.4, 1.4.3.9), encoded by NZ_CP033898_1_1730893_1732158.
- NAD + 3,4-Dihydroxyphenylethyleneglycol ⇌ H+ + NADH + 3,4-Dihydroxymandelaldehyde in the cytosol. 3,4-Dihydroxyphenylethyleneglycol:NAD+ oxidoreductase (EC 1.1.1.1), no gene assigned.
- NAD + 2-phenylethanol ⇌ H+ + NADH + alpha-Tolualdehyde in the cytosol. Phenylethylalcohol:NAD+ oxidoreductase (EC 1.1.1.90), no gene assigned.
- H2O + O2 + Phenethylamine → H2O2 + NH3 + alpha-Tolualdehyde in the cytosol. Phenethylamine:oxygen oxidoreductase (deaminating) (EC 1.4.3.4, 1.4.3.9), encoded by NZ_CP033898_1_1730893_1732158.
- H2O + O2 + Serotonin → H2O2 + NH3 + 5-Hydroxyindoleacetaldehyde in the cytosol. 5-Hydroxytryptamine:oxygen oxidoreductase(deaminating)(flavin-containing) (EC 1.4.3.4, 1.4.3.9), encoded by NZ_CP033898_1_1730893_1732158.
- H2O + O2 + L-Adrenaline → H2O2 + Methanamine + 3,4-Dihydroxymandelaldehyde in the cytosol. 4-[(1R)-1-Hydroxy-2-(methylamino)ethyl]-1,2-benzenediol:oxygen oxidoreductase(deaminating)(flavin-containing) (EC 1.4.3.4, 1.4.3.9), encoded by NZ_CP033898_1_1730893_1732158.
- H2O + O2 + N-Acetylputrescine → H2O2 + NH3 + N4-Acetylaminobutanal in the cytosol. N-Acetylputrescine:oxygen oxidoreductase(deaminating)(flavin-containing) (EC 1.4.3.4, 1.4.3.9), encoded by NZ_CP033898_1_1730893_1732158.
- H2O + O2 + Dopamine → H2O2 + NH3 + Protocatechuatealdehyde in the cytosol. 4-(2-Aminoethyl)-1,2-benzenediol:oxygen oxidoreductase(deaminating)(flavin-containing) (EC 1.4.3.4, 1.4.3.9), encoded by NZ_CP033898_1_1730893_1732158.
- H2O + O2 + 3-Methylhistamine → H2O2 + NH3 + Methylimidazoleacetaldehyde in the cytosol. N-Methylhistamine:oxygen oxidoreductase (deaminating) (copper-containing) (EC 1.4.3.4, 1.4.3.9), encoded by NZ_CP033898_1_1730893_1732158.
- NAD + 5beta-Cholestane-3alpha,7alpha,26-triol ⇌ H+ + NADH + 3alpha,7alpha-Dihydroxy-5beta-cholestan-26-al in the cytosol. rxn03282 (EC 1.1.1.1), no gene assigned.
- H2O + O2 + 3-Methoxytyramine → H2O2 + NH3 + 3-Methoxy-4-hydroxyphenylacetaldehyde in the cytosol. 3-Methoxytyramine:oxygen oxidoreductase (deaminating) (copper-containing) (EC 1.4.3.4, 1.4.3.9), encoded by NZ_CP033898_1_1730893_1732158.
- H2O + O2 + L-Normetanephrine → H2O2 + NH3 + 3-Methoxy-4-hydroxyphenylglycolaldehyde in the cytosol. L-Normetanephrine:oxygen oxidoreductase (deaminating) (copper-containing) (EC 1.4.3.4, 1.4.3.9), encoded by NZ_CP033898_1_1730893_1732158.
- H2O + O2 + L-Metanephrine → H2O2 + Methanamine + 3-Methoxy-4-hydroxyphenylglycolaldehyde in the cytosol. L-Metanephrine:oxygen oxidoreductase (deaminating) (flavin-containing) (EC 1.4.3.4, 1.4.3.9), encoded by NZ_CP033898_1_1730893_1732158.
- O2 + 3-Hydroxykynurenamine → H2O2 + NH3 + Quinoline-4,8-diol in the cytosol. 3-Hydroxykynurenamine:oxygen oxidoreductase(deaminating)(flavin-containing) (EC 1.4.3.4, 1.4.3.9), encoded by NZ_CP033898_1_1730893_1732158.
- O2 + 5-Hydroxykynurenamine → H2O2 + NH3 + Quinoline-4,6-diol in the cytosol. 5-Hydroxykynurenamine:oxygen oxidoreductase(deaminating)(flavin-containing) (EC 1.4.3.4, 1.4.3.9), encoded by NZ_CP033898_1_1730893_1732158.
- NAD + Isoamyl alcohol ⇌ H+ + NADH + 3-Methylbutanal in the cytosol. 3-Methylbutanol:NAD(P) oxidoreductase (EC 1.1.1.1), no gene assigned.
- NAD + 1-Naphthalenemethanol ⇌ H+ + NADH + 1-Naphthaldehyde in the cytosol. 1-hydroxymethylnaphthalene:NAD+ oxidoreductase (EC 1.1.1.1), no gene assigned.
- NAD + (2-Naphthyl)methanol ⇌ H+ + NADH + 2-Naphthaldehyde in the cytosol. (2-naphthyl)methanol:NAD+ oxidoreductase (EC 1.1.1.1), no gene assigned.
- H+ + NADH + Chloral hydrate → H2O + NAD + Trichloroethanol in the cytosol. Trichloroethanol:NAD+ oxidoreductase (EC 1.1.1.1), no gene assigned.
- H+ + NADH + Aldophosphamide ⇌ NAD + Alcophosphamide in the cytosol. alcophosphamide:NAD+ oxidoreductase (EC 1.1.1.1), no gene assigned.
- NAD + 2-Phenyl-1,3-propanediol monocarbamate ⇌ H+ + NADH + 3-Carbamoyl-2-phenylpropionaldehyde in the cytosol. 2-phenyl-1,3-propanediol monocarbamate:NAD+ oxidoreductase (EC 1.1.1.1), no gene assigned.
- NAD + 4-Hydroxy-5-phenyltetrahydro-1,3-oxazin-2-one ⇌ H+ + NADH + 5-Phenyl-1,3-oxazinane-2,4-dione in the cytosol. 4-hydroxy-5-phenyltetrahydro-1,3-oxazin-2-one:NAD+ oxidoreductase (EC 1.1.1.1), no gene assigned.
- H2O + O2 + Didemethylcitalopram → H2O2 + NH3 + Citalopram aldehyde in the cytosol. didemethylcitalopram:oxygen oxidoreductase(deaminating)(flavin-containing) (EC 1.4.3.4, 1.4.3.9), encoded by NZ_CP033898_1_1730893_1732158.
- H2O + O2 + Citalopram → H2O2 + Citalopram aldehyde + (CH3)2NH in the cytosol. Citalopram:oxygen oxidoreductase(deaminating)(flavin-containing) (EC 1.4.3.4, 1.4.3.9), encoded by NZ_CP033898_1_1730893_1732158.
- H2O + O2 + Demethylcitalopram → H2O2 + Methanamine + Citalopram aldehyde in the cytosol. Demethylcitalopram:oxygen oxidoreductase(deaminating)(flavin-containing) (EC 1.4.3.4, 1.4.3.9), encoded by NZ_CP033898_1_1730893_1732158.
- NAD + trans-3-Chloro-2-propene-1-ol ⇌ H+ + NADH + 3-Chloroallyl aldehyde in the cytosol. trans-3-Chloro-2-propene-1-ol:NAD+ oxidoreductase (EC 1.1.1.1), no gene assigned.
- NAD + cis-3-Chloro-2-propene-1-ol ⇌ H+ + NADH + cis-3-Chloroallyl aldehyde in the cytosol. cis-3-Chloro-2-propene-1-ol:NAD+ oxidoreductase (EC 1.1.1.1), no gene assigned.

Subsystem: salidroside biosynthesis